Siroheme biosynthesis in Rhodovulum imhoffii

Class: Porphyrin-containing compound metabolism. Proteins placed by automatic annotation (unreviewed entries).

Sub-pathway: sirohydrochlorin from precorrin-2
Step 1 of 1: precorrin-2 dehydrogenase (EC 1.3.1.76). Genes: C8N32_102116 (A0A2T5BVL8)
  precorrin-2 + NAD(+) = sirohydrochlorin + NADH + 2 H(+) [RHEA:15613]

Not placed at a step:
Other members. Genes: C8N32_11092 (A0A2T5BRF8)
